MapMan bin: Solute transport > primary active transport > P-type ATPase superfamily > P5 family > P5-type cation-transporting ATPase (MIA)
Species: Citrus clementina
Database: MapMan bin assignment (PLAZA 5.0)
Identifier: 24.1.2.5.1
Parent bin: Solute transport > primary active transport > P-type ATPase superfamily > P5 family

Genes assigned to this bin (1):
- LOC18049434 (probable manganese-transporting ATPase PDR2)
